EMBL GEMs Mycoplasma spumans ATCC 19526: Transport, extracellular
Organism: Mycoplasma spumans ATCC 19526
21 reactions and 2 genes.
The model file names no subsystems; reactions are grouped by the subsystem or pathway that their identifiers have in BiGG, VMH, KEGG or MetaCyc, so a group may be only a fragment of its pathway.

- Acetaldehyde [extracellular space] <-> Acetaldehyde [cytosol]. Acetaldehyde reversible transport, spontaneous (no gene).
- 2-Oxoglutarate [cytosol] + L-Malate [extracellular space] <-> L-Malate [cytosol] + 2-Oxoglutarate [extracellular space]. Alpha ketoglutaratemalate transporter, no gene assigned.
- L-Alanine [extracellular space] + H+ [extracellular space] <-> L-Alanine [cytosol] + H+ [cytosol]. L alanine reversible transport via proton symport, no gene assigned.
- L-Aspartate [extracellular space] + 3 H+ [extracellular space] -> L-Aspartate [cytosol] + 3 H+ [cytosol]. L-asparate transport via proton symport (3 H), no gene assigned.
- Benzoate [extracellular space] <-> Benzoate [cytosol]. Benzoate transport (diffusion), spontaneous (no gene).
- CO2 [extracellular space] <-> CO2 [cytosol]. CO2 transporter via diffusion, spontaneous (no gene).
- Fe2+ [extracellular space] -> Fe2+ [cytosol]. Iron  II  transport, no gene assigned.
- Formate [extracellular space] <-> Formate [cytosol]. Formate transport via diffusion, no gene assigned.
- Glycolate [extracellular space] + H+ [extracellular space] <-> Glycolate [cytosol] + H+ [cytosol]. Glycolate transport via proton symport, reversible, no gene assigned.
- H2O [extracellular space] <-> H2O [cytosol]. H2O transport via diffusion, spontaneous (no gene).
- Hydrogen sulfide [extracellular space] <-> Hydrogen sulfide [cytosol]. H2St, spontaneous (no gene).
- H+ [extracellular space] + Potassium [extracellular space] -> H+ [cytosol] + Potassium [cytosol]. Potassium reversible transport  via proton symport, encoded by WP_027122548.1.
- L-Lysine [extracellular space] <-> L-Lysine [cytosol]. LYStiDF, no gene assigned.
- Nicotinate [extracellular space] -> Nicotinate [cytosol]. Nicotinic acid transport, no gene assigned.
- Ammonium [extracellular space] <-> Ammonium [cytosol]. Ammonia reversible transport, spontaneous (no gene).
- NMN [extracellular space] -> NMN [cytosol]. NMN permease, no gene assigned.
- O2 [extracellular space] <-> O2 [cytosol]. O2 transport  diffusion, spontaneous (no gene).
- Ornithine [cytosol] + Putrescine [extracellular space] <-> Putrescine [cytosol] + Ornithine [extracellular space]. Putrescine/ornithine antiporter, encoded by WP_027122568.1.
- Sodium [extracellular space] + Thymidine [extracellular space] -> Sodium [cytosol] + Thymidine [cytosol]. Thymidine transport in via sodium symport, no gene assigned.
- H+ [extracellular space] + Thiamin [extracellular space] -> H+ [cytosol] + Thiamin [cytosol]. Thiamine transport in via proton symport, no gene assigned.
- Uracil [extracellular space] <-> Uracil [cytosol]. Uracil transport via facilated diffusion, no gene assigned.